Organism: Sphingomonas aerolata. Proteins placed by automatic annotation (unreviewed entries).

Sub-pathway: phenylpyruvate from prephenate
Step 1 of 1: prephenate dehydratase (EC 4.2.1.51). Genes: C8J24_0800 (A0A2T4YUB7)
  prephenate + H(+) = 3-phenylpyruvate + CO2 + H2O [RHEA:21648]

Pathway: L-phenylalanine biosynthesis (amino-acid biosynthesis) in Sphingomonas aerolata.
